# Vesicle trafficking > post-Golgi trafficking > clathrin coated vesicle (CCV) machinery > clathrin triskelion structure > light chain

Organism: Dioscorea dumetorum
Source: MapMan bin assignment (PLAZA 5.0)

Genes assigned to this bin (5):
- DDU002G0289
- DDU287G0009
- DDU316G0008
- DDU469G0295
- DDU689G0227

Identifier: 22.3.1.1.2
Parent bin: Vesicle trafficking > post-Golgi trafficking > clathrin coated vesicle (CCV) machinery > clathrin triskelion structure
